D-alanine biosynthesis in Aerococcus tenax

Class: Amino-acid biosynthesis. Proteins placed by automatic annotation (unreviewed entries).

Sub-pathway: D-alanine from L-alanine
Step 1 of 1: alanine racemase (EC 5.1.1.1). Genes: alr (F6I34_02520, A0A5N1BR78)
  L-alanine = D-alanine [RHEA:20249]
